Organism: Cupriavidus basilensis. Proteins placed by automatic annotation (unreviewed entries).

Sub-pathway: acetoacetate from (S)-3-hydroxy-3-methylglutaryl-CoA
Step 1 of 1: hydroxymethylglutaryl-CoA lyase (EC 4.1.3.4). Genes: RR42_m0192 (A0A0C4XYP7)
  (3S)-3-hydroxy-3-methylglutaryl-CoA = acetoacetate + acetyl-CoA [RHEA:24404]

Pathway: (S)-3-hydroxy-3-methylglutaryl-CoA degradation (metabolic intermediate metabolism) in Cupriavidus basilensis.
